Menaquinone biosynthesis in Streptomyces bungoensis

Class: Quinol/quinone metabolism. Proteins placed by automatic annotation (unreviewed entries).

Sub-pathway: menaquinol from 1,4-dihydroxy-2-naphthoate
Step 2 of 2: demethylmenaquinone methyltransferase (EC 2.1.1.163). Genes: menG (AQJ66_31785, A0A101SPT3)
  a 2-demethylmenaquinol + S-adenosyl-L-methionine = a menaquinol + S-adenosyl-L-homocysteine + H(+) [RHEA:42640]

Not placed at a step:
Member: futalosine hydrolase (EC 3.2.2.26). Genes: mqnB (AQJ66_08405, A0A124I4V0)
  futalosine + H2O = dehypoxanthine futalosine + hypoxanthine [RHEA:25904]
Member: aminodeoxyfutalosine synthase (EC 2.5.1.120). Genes: mqnE (AQJ66_31645, A0A101SQW9)
  3-[(1-carboxyvinyl)-oxy]benzoate + S-adenosyl-L-methionine + H2O = 6-amino-6-deoxyfutalosine + hydrogencarbonate + L-methionine + H(+) [RHEA:33075]
Member: cyclic dehypoxanthinyl futalosine synthase (EC 1.21.98.1). Genes: mqnC (AQJ66_31775, A0A101SQ90)
  dehypoxanthine futalosine + S-adenosyl-L-methionine = cyclic dehypoxanthinylfutalosinate + 5'-deoxyadenosine + L-methionine + H(+) [RHEA:33083]
Member: 5,8-dihydroxy-2-naphthoate synthase (EC 4.1.99.29). Genes: mqnD (AQJ66_08400, A0A101T8L0)
  cyclic dehypoxanthinylfutalosinate = 1,4-dihydroxy-6-naphthoate + dihydroxyacetone [RHEA:33087]
Member: chorismate dehydratase (EC 4.2.1.151). Genes: mqnA (AQJ66_31755, A0A101SQW3)
  chorismate = 3-[(1-carboxyvinyl)-oxy]benzoate + H2O [RHEA:40051]
